Organism: Pyrus bretschneideri
Source: PlantRegMap
Method: promoter motif matches that lie in conserved elements or pass the FunTFBS conservation filter

Targets with a functional binding site (FunTFBS) (33):
Pbr032244.1, Pbr009738.1, Pbr039064.1, Pbr025283.1, Pbr013681.1, Pbr013465.2, Pbr026690.1, Pbr027985.1, Pbr036735.1, Pbr021992.1, Pbr036167.1, Pbr039979.1, Pbr022150.1, Pbr006209.1, Pbr029854.1, Pbr005676.1, Pbr022333.1, Pbr032425.1, Pbr006449.1, Pbr028483.1, Pbr019746.1, Pbr019887.1, Pbr008740.1, Pbr004891.1, Pbr021027.1,
Pbr035859.1, Pbr013835.1, Pbr030133.1, Pbr000382.1, Pbr038715.1, Pbr028190.1, Pbr020642.1, Pbr008628.1

Targets with a motif in a conserved element (60):
Pbr035906.1, Pbr034317.1, Pbr007280.1, Pbr007779.1, Pbr018425.1, Pbr035816.1, Pbr036822.2, Pbr003754.1, Pbr042486.1, Pbr016620.1, Pbr015918.1, Pbr033902.1, Pbr039792.1, Pbr025305.1, Pbr042109.1, Pbr011068.1, Pbr019190.1, Pbr027110.1, Pbr013861.1, Pbr035869.1, Pbr011754.1, Pbr004922.1, Pbr013044.1, Pbr013554.1, Pbr015225.1,
Pbr031595.1, Pbr017813.1, Pbr011605.1, Pbr040706.1, Pbr011469.1, Pbr000348.1, Pbr020838.1, Pbr000319.1, Pbr011766.1, Pbr015696.1, Pbr011490.1, Pbr004237.1, Pbr001276.1, Pbr037018.1, Pbr020182.1, Pbr001900.1, Pbr004706.1, Pbr014720.1, Pbr029749.1, Pbr019772.1, Pbr017420.1, Pbr018182.1, Pbr019663.1, Pbr001434.1, Pbr024993.1,
Pbr015257.1, Pbr026455.1, Pbr030479.1, Pbr023316.1, Pbr028626.1, Pbr031778.1, Pbr017702.1, Pbr034639.1, Pbr034842.1, Pbr041033.1

Regulon: Pbr006791.1 targets
